One subsystem of EMBL GEMs Tetrasphaera jenkinsii Ben 74, a genome-scale metabolic model of Tetrasphaera jenkinsii Ben 74: 53 reactions and 45 genes.
The model file names no subsystems; reactions are grouped by the subsystem or pathway that their identifiers have in BiGG, VMH, KEGG or MetaCyc, so a group may be only a fragment of its pathway.

reaction | equation | compartment | EC | gene rule | PMID
2 Phosphoglycolate transport inout via proton symport | H+ [extracellular space] + 2-Phosphoglycolate [extracellular space] <-> 2-Phosphoglycolate [cytosol] + H+ [cytosol] | several | - | - | -
4 aminobenzoate extracellular to cytosol | 4-Aminobenzoate [extracellular space] <-> 4-Aminobenzoate [cytosol] | several | - | - | -
N-Acetyl-D-glucosamine transport via PEP:Pyr PTS | Phosphoenolpyruvate [cytosol] + N-Acetyl-D-glucosamine [extracellular space] -> N-Acetyl-D-glucosamine 6-phosphate [cytosol] + Pyruvate [cytosol] | several | - | - | -
ACYSBMNt | Acetyl-cystine-bimane [cytosol] <-> Acetyl-cystine-bimane [extracellular space] | several | - | - | -
L-arabinose transport via ABC system | ATP [cytosol] + H2O [cytosol] + L-Arabinose [extracellular space] -> ADP [cytosol] + L-Arabinose [cytosol] + H+ [cytosol] + Phosphate [cytosol] | several | 3.6.3.17 | WP_048547888.1 and WP_053079705.1 and WP_053079892.1 | -
L asparagine reversible transport via proton symport | L-Asparagine [extracellular space] + H+ [extracellular space] <-> L-Asparagine [cytosol] + H+ [cytosol] | several | - | WP_048548252.1 | -
BMNt | Bimane [cytosol] <-> Bimane [extracellular space] | several | - | - | -
Calcium transport inout via proton antiporter | Calcium [cytosol] + H+ [extracellular space] <-> H+ [cytosol] + Calcium [extracellular space] | several | - | WP_048548909.1 or WP_048549039.1 | -
Cadminum transport out via antiport | Cadmium [cytosol] + H+ [extracellular space] + Potassium [extracellular space] -> H+ [cytosol] + Potassium [cytosol] + Cadmium [extracellular space] | several | - | WP_010850100.1 | -
Oligo-cellulose (6) transport via ABC system | ATP [cytosol] + H2O [cytosol] + Cellulose (n=6 repeating units) [extracellular space] -> ADP [cytosol] + H+ [cytosol] + Phosphate [cytosol] + Cellulose (n=6 repeating units) [cytosol] | several | - | - | -
Cellobiose transport via PEP:Pyr PTS | Phosphoenolpyruvate [cytosol] + Cellobiose [extracellular space] -> Pyruvate [periplasm] + 6pgg c [cytosol] | several | - | - | -
Choline transport via ABC system | ATP [cytosol] + H2O [cytosol] + Choline [extracellular space] -> ADP [cytosol] + Choline [cytosol] + H+ [cytosol] + Phosphate [cytosol] | several | - | WP_048548055.1 and WP_048548056.1 and WP_048548057.1 and WP_048549281.1 | -
Citrate transport in via Ni complex | Citrate [extracellular space] + H+ [extracellular space] + Nickel [extracellular space] -> Citrate [cytosol] + H+ [cytosol] + Nickel [cytosol] | several | - | - | -
Cobalt (Co+2) transport via diffusion (extracellular to cytoplasm) | Co2+ [cytosol] <-> Co2+ [extracellular space] | several | - | WP_048548667.1 | -
Dextrin transport in via proton symport | H+ [extracellular space] + Dextrin [extracellular space] -> H+ [cytosol] + Dextrin [cytosol] | several | - | - | -
Dihydroxyacetone transport via facilitated diffusion | Dihydroxyacetone [extracellular space] <-> Dihydroxyacetone [cytosol] | several | - | - | -
Dipeptide transport via ABC system  cgly | ATP [cytosol] + H2O [cytosol] + Cys-Gly [extracellular space] -> ADP [cytosol] + Cys-Gly [cytosol] + H+ [cytosol] + Phosphate [cytosol] | several | - | WP_048544367.1 and WP_048544369.1 and WP_048544371.1 and WP_048544373.1 | -
Iron (II) transport via ABC system | ATP [cytosol] + H2O [cytosol] + Fe2+ [extracellular space] -> ADP [cytosol] + Fe2+ [cytosol] + H+ [cytosol] + Phosphate [cytosol] | several | - | (WP_048548162.1 and WP_053079725.1) or (WP_048545910.1 and WP_048545913.1 and WP_084733938.1) | -
Iron (III) transport via ABC system | ATP [cytosol] + H2O [cytosol] + Fe3+ [extracellular space] -> ADP [cytosol] + Fe3+ [cytosol] + H+ [cytosol] + Phosphate [cytosol] | several | 3.6.3.30 | WP_048548162.1 and WP_053079725.1 | -
Ferric iron uptake, plasma membrane | Fe3+ [extracellular space] -> Fe3+ [cytosol] | several | - | WP_048547967.1 and WP_048547968.1 and WP_048547969.1 | -
Folate transport via proton simport | H+ [extracellular space] + Folate [extracellular space] <-> H+ [cytosol] + Folate [cytosol] | several | - | - | -
D-fructose transport via PEP:Pyr PTS | Phosphoenolpyruvate [cytosol] + D-Fructose [extracellular space] -> D-Fructose 1-phosphate [cytosol] + Pyruvate [cytosol] | several | - | - | -
D galactose transport in via proton symport | D-Galactose [extracellular space] + H+ [extracellular space] -> D-Galactose [cytosol] + H+ [cytosol] | several | - | WP_048547783.1 | -
D-gluconate transport via proton symport, reversible | D-Gluconate [extracellular space] + H+ [extracellular space] <-> D-Gluconate [cytosol] + H+ [cytosol] | several | - | WP_048543695.1 | -
L-glutamine transport via ABC system | ATP [cytosol] + H2O [cytosol] + L-Glutamine [extracellular space] -> ADP [cytosol] + L-Glutamine [cytosol] + H+ [cytosol] + Phosphate [cytosol] | several | 3.6.3.21 | WP_048544660.1 and WP_048544663.1 and WP_084733552.1 and WP_084733806.1 | -
Glucan transport via ATP transporter | ATP [cytosol] + H2O [cytosol] + Beta-1,3/1,4-glucan (Barley, n=6, Glc beta1->3,4 Glc) [extracellular space] -> ADP [cytosol] + H+ [cytosol] + Phosphate [cytosol] + Beta-1,3/1,4-glucan (Barley, n=6, Glc beta1->3,4 Glc) [cytosol] | several | - | - | -
Glucan transport via ATP transporter | ATP [cytosol] + H2O [cytosol] + Beta-1,3/1,4-glucan (Barley, n=4, Glc beta1->3,4 Glc) [extracellular space] -> ADP [cytosol] + H+ [cytosol] + Phosphate [cytosol] + Beta-1,3/1,4-glucan (Barley, n=4, Glc beta1->3,4 Glc) [cytosol] | several | - | - | -
Glycine betaine transport via ABC system | ATP [cytosol] + H2O [cytosol] + Glycine betaine [extracellular space] -> ADP [cytosol] + Glycine betaine [cytosol] + H+ [cytosol] + Phosphate [cytosol] | several | - | (WP_048543821.1 and WP_048548725.1 and WP_084733493.1) or (WP_048548055.1 and WP_048548056.1 and WP_048548057.1 and WP_048549281.1) | -
Glycine betaine transport via proton symport, reversible | Glycine betaine [extracellular space] + H+ [extracellular space] <-> Glycine betaine [cytosol] + H+ [cytosol] | several | - | WP_053079686.1 | -
L histidine reversible transport via proton symport | H+ [extracellular space] + L-Histidine [extracellular space] <-> H+ [cytosol] + L-Histidine [cytosol] | several | - | WP_048545267.1 or WP_048545752.1 | -
Inositol transport in via proton symport | H+ [extracellular space] + Myo-Inositol [extracellular space] <-> H+ [cytosol] + Myo-Inositol [cytosol] | several | - | - | -
L LACt3 | L-Lactate [cytosol] + H+ [extracellular space] -> H+ [cytosol] + L-Lactate [extracellular space] | several | - | WP_048548286.1 | -
Laminoribiose transport via ABC-transporter | ATP [cytosol] + H2O [cytosol] + Laminaribiose [extracellular space] -> ADP [cytosol] + H+ [cytosol] + Phosphate [cytosol] + Laminaribiose [cytosol] | several | - | - | -
L lysine transport out via proton antiport reversible | L-Lysine [cytosol] + H+ [extracellular space] -> H+ [cytosol] + L-Lysine [extracellular space] | several | - | WP_048547404.1 | -
MALTHPabc | ATP [cytosol] + H2O [cytosol] + Maltoheptaose [extracellular space] -> ADP [cytosol] + H+ [cytosol] + Maltoheptaose [cytosol] + Phosphate [cytosol] | several | - | - | -
Magnesium transport in/out via permease (no H+) | Magnesium [extracellular space] -> Magnesium [cytosol] | several | - | WP_048548151.1 or WP_048548667.1 | -
Sodium proton antiporter (H:NA is 2) | Sodium [cytosol] + 2 H+ [extracellular space] -> 2 H+ [cytosol] + Sodium [extracellular space] | several | - | WP_048545693.1 | -
Phosphate transport via ABC system | ATP [cytosol] + H2O [cytosol] + Phosphate [extracellular space] -> ADP [cytosol] + H+ [cytosol] + 2 Phosphate [cytosol] | several | 3.6.3.27 | WP_048546796.1 | -
L-proline transport via ABC system | ATP [cytosol] + H2O [cytosol] + L-Proline [extracellular space] -> ADP [cytosol] + H+ [cytosol] + Phosphate [cytosol] + L-Proline [cytosol] | several | - | (WP_048543821.1 and WP_048548725.1 and WP_084733493.1) or (WP_048548055.1 and WP_048548056.1 and WP_048548057.1 and WP_048549281.1) | -
Raffinose transport in via proton symport | H+ [extracellular space] + Raffinose [extracellular space] -> H+ [cytosol] + Raffinose [cytosol] | several | - | - | -
Riboflavin transport in via proton symport | H+ [extracellular space] + Riboflavin [extracellular space] -> H+ [cytosol] + Riboflavin [cytosol] | several | - | - | -
Sulfur diffusion | Sulfur [extracellular space] <-> Sulfur [cytosol] | several | - | none (spontaneous) | -
Sucrose transport via PEP:Pyr PTS | Phosphoenolpyruvate [cytosol] + Sucrose [extracellular space] -> Pyruvate [cytosol] + Sucrose 6-phosphate [cytosol] | several | - | - | -
Sulfate transport via ABC system | ATP [cytosol] + H2O [cytosol] + Sulfate [extracellular space] -> ADP [cytosol] + H+ [cytosol] + Phosphate [cytosol] + Sulfate [cytosol] | several | 3.6.3.25 | WP_084733884.1 | -
Thiosulfate transport via ABC system | ATP [cytosol] + H2O [cytosol] + Thiosulfate [extracellular space] -> ADP [cytosol] + H+ [cytosol] + Phosphate [cytosol] + Thiosulfate [cytosol] | several | 3.6.3.25 | WP_084733884.1 | -
Urate permease | H+ [extracellular space] + Urate [extracellular space] <-> H+ [cytosol] + Urate [cytosol] | several | - | - | -
Xylotriose ABC transport | ATP [cytosol] + H2O [cytosol] + Xylotriose [extracellular space] -> ADP [cytosol] + H+ [cytosol] + Phosphate [cytosol] + Xylotriose [cytosol] | several | - | - | -
Xylobiose ABC transport | ATP [cytosol] + H2O [cytosol] + Xylobiose [extracellular space] -> ADP [cytosol] + H+ [cytosol] + Phosphate [cytosol] + Xylobiose [cytosol] | several | - | - | -
Zinc transport out via antiport | Zinc [cytosol] + H+ [extracellular space] + Potassium [extracellular space] -> H+ [cytosol] + Potassium [cytosol] + Zinc [extracellular space] | several | - | WP_010850100.1 | -
Copper transport via ABC system | ATP [cytosol] + H2O [cytosol] + Cu2+ [extracellular space] -> ADP [cytosol] + Cu2+ [cytosol] + H+ [cytosol] + Phosphate [cytosol] | several | 3.6.3.4 | WP_048547951.1 | -
Copper export via ATPase | ATP [cytosol] + Cu2+ [cytosol] + H2O [cytosol] -> ADP [cytosol] + H+ [cytosol] + Phosphate [cytosol] + Cu2+ [extracellular space] | several | 3.6.3.4 | WP_048544028.1 or WP_048547951.1 | -
Nitrite transport in via proton symport, reversible | H+ [extracellular space] + Nitrite [extracellular space] <-> H+ [cytosol] + Nitrite [cytosol] | several | - | WP_048548332.1 | -
Nitrate transport in via nitrite antiport | Nitrite [cytosol] + Nitrate [extracellular space] -> Nitrate [cytosol] + Nitrite [extracellular space] | several | - | WP_048548332.1 | -

Subsystem: Transport